One subsystem of EMBL GEMs Effusibacillus pohliae DSM 22757, a genome-scale metabolic model of Effusibacillus pohliae DSM 22757: 11 reactions and 5 genes.
The model file names no subsystems; reactions are grouped by the subsystem or pathway that their identifiers have in BiGG, VMH, KEGG or MetaCyc, so a group may be only a fragment of its pathway.

- N-Acetyl-D-mannosamine + H2O + Phosphoenolpyruvate => N-Acetylneuraminate + Phosphate in the cytosol. N-Acetylneuraminate pyruvate-lyase (EC 2.5.1.56), encoded by WP_018132195.1.
- H2O + Two linked disacharide pentapeptide and tripeptide murein units (uncrosslinked, middle of chain) => D-Alanine + Two linked disacharide tetrapeptide and tripeptide murein units (uncrosslinked, middle of chain) in the periplasm. Murein D,D-carboxypeptidase (murein5p3p) (periplasm) (EC 3.4.16.4), encoded by WP_083910536.1.
- 2 Undecaprenyl-diphospho-N-acetylmuramoyl-(N-acetylglucosamine)-L-ala-D-glu-meso-2,6-diaminopimeloyl-D-ala-D-ala [cytosol] => 2 H+ [cytosol] + 2 Undecaprenyl diphosphate [cytosol] + Two linked disacharide pentapeptide murein units (uncrosslinked, middle of chain) [periplasm]. Murein polymerizing transglycosylase, encoded by WP_018132739.1 or WP_018133048.1.
- Two linked disacharide pentapeptide murein units (uncrosslinked, middle of chain) => D-Alanine + Two disacharide linked murein units, pentapeptide crosslinked tetrapeptide (A2pm->D-ala) (middle of chain) in the periplasm. Murein crosslinking transpeptidase 1A:(A2pm->D-ala) (periplasm), encoded by WP_018131536.1.
- H2O + Two disacharide linked murein units, pentapeptide crosslinked tetrapeptide (A2pm->D-ala) (middle of chain) => D-Alanine + Two disacharide linked murein units, tetrapeptide corsslinked tetrapeptide (A2pm->D-ala) (middle of chain) in the periplasm. Murein D,D-carboxypeptidase (murein5px4p) (periplasm) (EC 3.4.16.4), encoded by WP_083910536.1.
- Two linked disacharide pentapeptide murein units (uncrosslinked, middle of chain) => D-Alanyl-D-alanine + Two disacharide linked murein units, pentapeptide corsslinked tripeptide (A2pm->A2pm) (middle of chain) in the periplasm. Murein crosslinking transpeptidase 1B:(A2pm->A2pm) (periplasm), encoded by WP_018131536.1.
- H2O + Two linked disacharide pentapeptide murein units (uncrosslinked, middle of chain) => D-Alanine + Two linked disacharide pentapeptide and tetrapeptide murein units (uncrosslinked, middle of chain) in the periplasm. Murein D,D-carboxypeptidase (murein5p5p) (periplasm) (EC 3.4.16.4), encoded by WP_083910536.1.
- H2O + Two linked disacharide pentapeptide and tetrapeptide murein units (uncrosslinked, middle of chain) => D-Alanine + Two linked disacharide tetrapeptide murein units (uncrosslinked, middle of chain) in the periplasm. Murein D,D-carboxypeptidase (murein5p4p) (periplasm) (EC 3.4.16.4), encoded by WP_083910536.1.
- Undecaprenyl-diphospho-N-acetylmuramoyl-(N-acetylglucosamine)-L-ala-D-glu-meso-2,6-diaminopimeloyl-D-ala-D-ala [cytosol] + Two linked disacharide pentapeptide murein units (uncrosslinked, middle of chain) [periplasm] => H+ [cytosol] + Undecaprenyl diphosphate [cytosol] + Three linked disacharide pentapeptide murein units (uncrosslinked, middle of chain) [periplasm]. Murein polymerizing transglycosylase 2 (three linked units), no gene assigned.
- Three linked disacharide pentapeptide murein units (uncrosslinked, middle of chain) => 2 D-Alanine + Three disacharide linked murein units (pentapeptide crosslinked tetrapeptide (A2pm->D-ala) tetrapeptide corsslinked tetrapeptide (A2pm->D-ala)) (middle of chain) in the periplasm. Murein crosslinking transpeptidase 1A:(A2pm->D-ala) (periplasm), encoded by WP_018131536.1.
- H2O + Three disacharide linked murein units (pentapeptide crosslinked tetrapeptide (A2pm->D-ala) tetrapeptide corsslinked tetrapeptide (A2pm->D-ala)) (middle of chain) => D-Alanine + Three disacharide linked murein units (tetrapeptide crosslinked tetrapeptide (A2pm->D-ala) & tetrapeptide corsslinked tetrapeptide (A2pm->D-ala)) (middle of chain) in the periplasm. Murein D,D-carboxypeptidase (murein5px4px4p) (periplasm) (EC 3.4.16.4), encoded by WP_083910536.1.

Genes: WP_018132195.1, WP_018131536.1, WP_083910536.1, WP_018132739.1, WP_018133048.1

Subsystem: Murein Biosynthesis